Pathway: purine nucleoside phosphorylase deficiency pathway
Species: Mus musculus
Database: Rat Genome Database Pathway Ontology annotations
Description: A rather rare autosomal recessive immunodeficiency resulting from decreased T-cell function. Disruption of purine nucleoside phosphorylase results in an altered purine salvage pathway.
Identifier: PW:0001777
Synonyms: deficiency of inosine phosphorylase pathway; PNP deficiency pathway
Parent terms: is a inborn error of purine-pyrimidine metabolism pathway
Evidence codes: ISO sequence orthology

Genes annotated directly: ISO from SMPDB (37):
Gmps, Nudt5, Pnp2, Ppat, Gucy1b1, Pde4d, Ampd1, Adcy10, Nudt2, Itpa, Dguok, Impdh1, Hprt1, Atad1, Aprt, Ada, Prps1l1, Gucy1a2, Rrm2, Gda, Guk1, Xdh, Rrm1, Adsl, Gart,
Atic, Gmpr, Pde10a, Entpd5, Nt5c2, Pfas, Ak1, Entpd8, Paics, Adss2, Txn1, Nme6
